Organism: Grimontia indica. Proteins placed by automatic annotation (unreviewed entries).

Member: preQ1 synthase (EC 1.7.1.13). Genes: queF (D515_04579, R1J0D2)
  7-aminomethyl-7-carbaguanine + 2 NADP(+) = 7-cyano-7-carbaguanine + 2 NADPH + 3 H(+) [RHEA:13409]
Member: tRNA-guanosine(34) preQ1 transglycosylase (EC 2.4.2.29). Genes: tgt (D515_00157, R1IZE2)
  7-aminomethyl-7-carbaguanine + guanosine(34) in tRNA = 7-aminomethyl-7-carbaguanosine(34) in tRNA + guanine [RHEA:24104]
Member: S-adenosylmethionine:tRNA ribosyltransferase-isomerase (EC 2.4.99.17). Genes: queA (D515_00156, R1GXF4)
  7-aminomethyl-7-carbaguanosine(34) in tRNA + S-adenosyl-L-methionine = epoxyqueuosine(34) in tRNA + adenine + L-methionine + 2 H(+) [RHEA:32155]

Pathway: tRNA-queuosine biosynthesis (trna modification) in Grimontia indica.
